1,4-dihydroxy-2-naphthoate biosynthesis in Ancylomarina subtilis

Class: Quinol/quinone metabolism. Proteins placed by automatic annotation (unreviewed entries).

Sub-pathway: 1,4-dihydroxy-2-naphthoate from chorismate
Step 2 of 7: 2-succinyl-5-enolpyruvyl-6-hydroxy-3-cyclohexene-1-carboxylic-acid synthase (EC 2.2.1.9). Genes: menD (EV201_0256, A0A4Q7VHP9)
  isochorismate + 2-oxoglutarate + H(+) = 5-enolpyruvoyl-6-hydroxy-2-succinyl-cyclohex-3-ene-1-carboxylate + CO2 [RHEA:25593]
Step 6 of 7: 1,4-dihydroxy-2-naphthoyl-CoA synthase (EC 4.1.3.36). Genes: menB (EV201_0257, A0A4Q7VHR6)
  2-succinylbenzoyl-CoA + H(+) = 1,4-dihydroxy-2-naphthoyl-CoA + H2O [RHEA:26562]
